Sulfur relay system - Spiroplasma corruscae
KEGG pathway scou04122
Organism: Spiroplasma corruscae (Prokaryotes > Bacteria > Mycoplasmatota > Spiroplasma)
Derived from the reference map by orthology, which does not show that the pathway is active here.
Class: Genetic Information Processing > Folding, sorting and degradation

## Genes
mnmA (SCORR_v1c07270): tRNA-specific 2-thiouridylase MnmA [K00566; EC 2.8.1.13]
thiI (SCORR_v1c01540): thiamine biosynthesis protein ThiI [K03151; EC 2.8.1.4]
